Molybdopterin biosynthesis in Clostridium ragsdalei P11

Class: Cofactor biosynthesis. Proteins placed by automatic annotation (unreviewed entries).

Member: molybdopterin molybdotransferase (EC 2.10.1.1). Genes: moeA (S5Z067), moeA_7 (CLRAG_33980, A0A1A6AKY9), moeA_6 (CLRAG_29520, A0A1A6AN65), moeA_4 (CLRAG_29530, A0A1A6ANA8), moeA_2 (CLRAG_18850, A0A1A6AUN3), moeA_1 (CLRAG_18240, A0A1A6AV07), cinA_1 (CLRAG_00680, A0A1A6B480)
  adenylyl-molybdopterin + molybdate = Mo-molybdopterin + AMP + H(+) [RHEA:35047]
Member: GTP 3',8-cyclase (EC 4.1.99.22). Genes: moaA_2 (CLRAG_14870, A0A1A6AWB1)
  GTP + AH2 + S-adenosyl-L-methionine = (8S)-3',8-cyclo-7,8-dihydroguanosine 5'-triphosphate + 5'-deoxyadenosine + L-methionine + A + H(+) [RHEA:49576]
Member: cyclic pyranopterin monophosphate synthase (EC 4.6.1.17). Genes: moaC (CLRAG_17730, A0A1A6AV17)
  (8S)-3',8-cyclo-7,8-dihydroguanosine 5'-triphosphate = cyclic pyranopterin phosphate + diphosphate [RHEA:49580]
Other members. Genes: mog (CLRAG_17720, A0A1A6AUW1)
